L-threonine biosynthesis in Arcticibacter tournemirensis

Class: Amino-acid biosynthesis. Proteins placed by automatic annotation (unreviewed entries).

Sub-pathway: L-threonine from L-aspartate
Step 1 of 5: aspartate kinase (EC 2.7.2.4). Genes: F1649_08400 (A0A4V1KJ10), F1649_04235 (A0A5M9HJ06)
  L-aspartate + ATP = 4-phospho-L-aspartate + ADP [RHEA:23776]
Step 1 of 5: aspartate kinase (EC 2.7.2.4); homoserine dehydrogenase (EC 1.1.1.3). Genes: thrA (F1649_06025, A0A5M9HHB6)
  L-aspartate + ATP = 4-phospho-L-aspartate + ADP [RHEA:23776]
  L-homoserine + NAD(+) = L-aspartate 4-semialdehyde + NADH + H(+) [RHEA:15757]
  L-homoserine + NADP(+) = L-aspartate 4-semialdehyde + NADPH + H(+) [RHEA:15761]
Step 2 of 5: aspartate-semialdehyde dehydrogenase (EC 1.2.1.11). Genes: asd (F1649_15215, A0A4Q0M647)
  L-aspartate 4-semialdehyde + phosphate + NADP(+) = 4-phospho-L-aspartate + NADPH + H(+) [RHEA:24284]
Step 3 of 5: homoserine dehydrogenase (EC 1.1.1.3). Genes: F1649_17500 (A0A5M9GUW4)
  L-homoserine + NADP(+) = L-aspartate 4-semialdehyde + NADPH + H(+) [RHEA:15761]
Step 4 of 5: homoserine kinase (EC 2.7.1.39). Genes: thrB (F1649_06030, A0A5M9HE12)
  L-homoserine + ATP = O-phospho-L-homoserine + ADP + H(+) [RHEA:13985]
Step 5 of 5: threonine synthase (EC 4.2.3.1). Genes: thrC (F1649_06035, A0A5M9HDB4)
  O-phospho-L-homoserine + H2O = L-threonine + phosphate [RHEA:10840]
